One subsystem of EMBL GEMs Saccharomonospora viridis DSM 43017, a genome-scale metabolic model of Saccharomonospora viridis DSM 43017: 6 reactions and 4 genes.
The model file names no subsystems; reactions are grouped by the subsystem or pathway that their identifiers have in BiGG, VMH, KEGG or MetaCyc, so a group may be only a fragment of its pathway.

- L-Lysine + O2 => CO2 + H+ + H2O + 5-Aminopentanamide in the cytosol. Lysine oxygenase (EC 1.13.12.2), no gene assigned.
- H2O + 5-Aminopentanamide => 5-Aminopentanoate + Ammonia in the cytosol. APENTAMAH (EC 3.5.1.30), no gene assigned.
- 2-Oxoglutarate + 5-Aminopentanoate <=> L-Glutamate + 5-Oxopentanoate in the cytosol. 5-aminopentanoate:2-oxoglutarate aminotransferase (EC 2.6.1.48), encoded by WP_015787306.1.
- H2O + NAD+ + 5-Oxopentanoate => 2 H+ + NADH + Glutarate in the cytosol. Glutarate-semialdehyde:NAD+ oxidoreductase (EC 1.2.1.20), encoded by WP_015787195.1 or WP_015787305.1.
- ATP + CoA + Glutarate => ADP + Phosphate + Glutaryl-CoA in the cytosol. Glutaryl-CoA synthetase (EC 6.2.1.6), no gene assigned.
- FAD + H+ + Glutaryl-CoA => Crotonoyl-CoA + CO2 + FADH2 in the cytosol. Glutaryl-CoA dehydrogenase (citosol) (EC 1.3.99.7), encoded by WP_015786087.1.

Genes: WP_015787306.1, WP_015786087.1, WP_015787195.1, WP_015787305.1

Subsystem: Lysine metabolism